Siroheme biosynthesis in Aquabacter spiritensis

Class: Porphyrin-containing compound metabolism. Proteins placed by automatic annotation (unreviewed entries).

Sub-pathway: sirohydrochlorin from precorrin-2
Step 1 of 1: precorrin-2 dehydrogenase (EC 1.3.1.76). Genes: EDC64_104213 (A0A4R3M3B7)
  precorrin-2 + NAD(+) = sirohydrochlorin + NADH + 2 H(+) [RHEA:15613]
